Organism: Zea mays Tzi8
Source: MaizeGDB_E2P2_Tzi8 E2P2 pathway table (computationally predicted pathway/genome database)

Steps:
1. (2R,3S,4S)-leucopelargonidin + 2-oxoglutarate + dioxygen => H+ + pelargonidin + succinate + CO2 + 2 H2O (EC 1.14.11.19)
   no enzyme is linked to this step in the database
2. UDP-α-D-glucose + pelargonidin => UDP + pelargonidin-3-O-β-D-glucoside + H+ (EC 2.4.1.115)
   enzyme: anthocyanidin 3-O-glucosyltransferase, encoded by Zm00042ab082280, Zm00042ab110740, Zm00042ab204980, Zm00042ab337510, Zm00042ab347660, Zm00042ab391300

Genes (6): Zm00042ab082280, Zm00042ab110740, Zm00042ab204980, Zm00042ab337510, Zm00042ab347660, Zm00042ab391300

The pathway described above is: anthocyanin biosynthesis (pelargonidin 3-O-glucoside)

Identifier: PWY-7267
Pathway class: Anthocyanin Biosynthesis
Linked pathways: pelargonidin-3-O-β-D-glucoside -> salvianin biosynthesis; pelargonidin -> proanthocyanidins biosynthesis from flavanols; (2R,3S,4S)-leucopelargonidin -> proanthocyanidins biosynthesis from flavanols -> leucopelargonidin and leucocyanidin biosynthesis
Evidence in the reference record: experimental
References: PMID 12828368, 14561507, 16084717, 15282635, 11960739, 11820759, 11130659, 12376640, 11316805, 19673489, 11559107

Summary (from the reference record of this pathway):
General Background Anthocyanins are water-soluble, secondary plant products that constitute a major subgroup (about 15 to 20%) of flavonoids. Almost all vascular plants possess basic anthocyanins such as pelargonidin-3-O-glucoside (this pathway) and cyanidin-3-O-glucoside (anthocyanin biosynthesis) responsible for the red to magenta coloration of flowers and fruits and delphinidin-3-O-glucoside (anthocyanin biosynthesis (delphinidin 3-O-glucoside)) introducing blue tones to the floral organs of plants [PMID 11130659]. Anthocyanins play important roles as pigments of flowers and fruits in numerous plants across the plant kingdom to attract insects for pollination and act as protectants against UV-B irradiation [PMID 14561507]. They also exhibit anti-oxidant activities and therefore may serve as potential anticancer [PMID 16084717] and anti-arteriosclerosis compounds in human health [PMID 15282635] [PMID 12828368] [PMID 11960739]. Anthocyanines constitute biological active metabolites that also modulate inter-species relationships being intimately connected with the co-existence of plants with, e.g. insects, mammals, and birds [PMID 11820759]. About This Pathway As described for the biosynthesis of cyanidin- (see anthocyanin biosynthesis) and delphinidin-derived anthocyanins (see anthocyanin biosynthesis (delphinidin 3-O-glucoside)) pelargonidin-based pigments are built up in a series of two enzymes, the anthocyanidin synthase (ANS - synonym leucoanthocyanidin dioxygenase - LDOX) converting (2R,3S,4S)-leucopelargonidin to pelargonidin and the UDPG: flavonoid 3-O-glucosyltransferase (3-UGT) producing the first stable anthocyanin of this pathway, i.e. pelargonidin-3-O-β-D-glucoside (for a more comprehensive comment see - anthocyanin biosynthesis). The anthocyanidin synthase has been proposed to be a component of a macromolecular complex located at the endoplasmatic reticulum. In dependence on the enzymes involved in the complex (e.g. flavonoid 3',5'-hydroxylase) and their metabolic order the ANS is involved in the production of pelargonidin-derived pigments as found in strawberry [PMID 12376640] and recombinant petunia ANS expressed with 3-UGT in Escherichia coli [PMID 11316805]. However, specific data addressing this reaction with regard to kinetic parameter and substrate specificity remain to be reported. The flavonoid 3-O-glucosyltransferases involved in this pathway have been found to cover a broader spectrum of anthocyanidins. This is indicated by the occurrence of pelargonidin-3-O-β-D-glucoside in Vitis vinifera [PMID 19673489] and strawberry [PMID 11559107] representing species containing pelargonidin-derived anthocyanins.
